A KEGG organism pathway
Organism: Drosophila mojavensis (Eukaryotes > Animals > Insects > Diptera)
Projected from a reference pathway through KEGG orthologs, so not all of it need apply to this organism.

Genes
  Dmoj_GI15332: uncharacterized protein [K18739]
  Dmoj_GI11786: uncharacterized protein, isoform
  Dmoj_GI24210: uncharacterized protein [K25057]
  Dmoj_GI15719: uncharacterized protein [K09578; EC 5.2.1.8]
  Dmoj_GI23079: uncharacterized protein [K11648]
  Dmoj_GI12981: uncharacterized protein, isoform

Name of this pathway: Viral life cycle - HIV-1 - Drosophila mojavensis
KEGG pathway dmo03250
Class: Genetic Information Processing > Information processing in viruses
